Lipid IV(A) biosynthesis in Amphritea atlantica

Class: Glycolipid biosynthesis. Proteins placed by automatic annotation (unreviewed entries).

Sub-pathway: lipid IV(A) from (3R)-3-hydroxytetradecanoyl-[acyl-carrier-protein] and UDP-N-acetyl-alpha-D-glucosamine
Step 1 of 6: acyl-[acyl-carrier-protein]--UDP-N-acetylglucosamine O-acyltransferase (EC 2.3.1.129). Genes: lpxA (SAMN03080615_03403, A0A1H9K9W3)
  a (3R)-hydroxyacyl-[ACP] + UDP-N-acetyl-alpha-D-glucosamine = a UDP-3-O-[(3R)-3-hydroxyacyl]-N-acetyl-alpha-D-glucosamine + holo-[ACP] [RHEA:67812]
Step 2 of 6: UDP-3-O-acyl-N-acetylglucosamine deacetylase (EC 3.5.1.108). Genes: lpxC (SAMN03080615_04219, A0A1H9M2B4)
  a UDP-3-O-[(3R)-3-hydroxyacyl]-N-acetyl-alpha-D-glucosamine + H2O = a UDP-3-O-[(3R)-3-hydroxyacyl]-alpha-D-glucosamine + acetate [RHEA:67816]
Step 4 of 6: UDP-2,3-diacylglucosamine diphosphatase (EC 3.6.1.54). Genes: lpxH (SAMN03080615_02472, A0A1H9I773)
  UDP-2-N,3-O-bis[(3R)-3-hydroxytetradecanoyl]-alpha-D-glucosamine + H2O = 2-N,3-O-bis[(3R)-3-hydroxytetradecanoyl]-alpha-D-glucosaminyl 1-phosphate + UMP + 2 H(+) [RHEA:25213]
Step 6 of 6: tetraacyldisaccharide 4'-kinase (EC 2.7.1.130). Genes: lpxK (SAMN03080615_02395, A0A1H9I2W9)
  a lipid A disaccharide + ATP = a lipid IVA + ADP + H(+) [RHEA:67840]
